Polypeptide chain elongation in Providencia rustigianii DSM 4541

Class: Protein biosynthesis. Proteins placed by automatic annotation (unreviewed entries).

Other members. Genes: efp (PROVRUST_06283, D1P260)
